Ligand: ANGPTL1
Organism: Pan troglodytes

Receptors in cell-cell communication lists:
- LAIR1: listed by ConnectomeDB2025; inferred from the human pair; PMID 22660330
- LILRB2: listed by ConnectomeDB2025; inferred from the human pair; PMID 22660330
- TEK: listed by ConnectomeDB2025; inferred from the human pair; PMID 10051567